Protein modification > phosphorylation > protein serine/threonine phosphatase superfamily > PPM/PP2C Mn/Mg-dependent phosphatase families > clade F phosphatase
Panicum hallii, MapMan bin assignment (PLAZA 5.0)

Identifier: 18.4.25.2.6
Parent bin: Protein modification > phosphorylation > protein serine/threonine phosphatase superfamily > PPM/PP2C Mn/Mg-dependent phosphatase families

Genes assigned to this bin (13):
Pahal.2G383700 Pahal.2G388400 Pahal.6G071300 Pahal.7G285900 Pahal.3G159400 Pahal.4G129500 Pahal.1G035600 Pahal.7G301200 Pahal.4G028500 Pahal.7G172700 Pahal.7G323700 Pahal.5G242700 Pahal.1G120600
